# Arginine biosynthesis - Ewingella americana
KEGG pathway eame00220
Organism: Ewingella americana (Prokaryotes > Bacteria > Enterobacteria > Ewingella)
Projected from a reference pathway through KEGG orthologs, so not all of it need apply to this organism.
Class: Metabolism > Amino acid metabolism

Ornithine biosynthesis, glutamate => ornithine (module M00028, complete in this genome):
1. L-Glutamate => N-Acetyl-L-glutamate. Acetyl-CoA + L-Glutamate <=> CoA + N-Acetyl-L-glutamate (R00259, EC 2.3.1.1). Catalysed by amino-acid N-acetyltransferase: argA (GXP68_03455).
2. N-Acetyl-L-glutamate => N-Acetyl-L-glutamate 5-phosphate. ATP + N-Acetyl-L-glutamate <=> ADP + N-Acetyl-L-glutamate 5-phosphate (R02649, EC 2.7.2.8). Catalysed by acetylglutamate kinase: argB (GXP68_20575).
3. N-Acetyl-L-glutamate 5-phosphate => N-Acetyl-L-glutamate 5-semialdehyde. N-Acetyl-L-glutamate 5-semialdehyde + Orthophosphate + NADP+ <=> N-Acetyl-L-glutamate 5-phosphate + NADPH + H+ (R03443, EC 1.2.1.38). Catalysed by N-acetyl-gamma-glutamyl-phosphate reductase: argC (GXP68_20580).
4. N-Acetyl-L-glutamate 5-semialdehyde => N-Acetylornithine. N-Acetylornithine + 2-Oxoglutarate <=> N-Acetyl-L-glutamate 5-semialdehyde + L-Glutamate (R02283, EC 2.6.1.11). Catalysed by acetylornithine/N-succinyldiaminopimelate aminotransferase: GXP68_01210.
5. N-Acetylornithine => L-Ornithine. N-Acetylornithine + H2O <=> Acetate + L-Ornithine (R00669, EC 3.5.1.16). Catalysed by acetylornithine deacetylase: GXP68_10060, argE (GXP68_20585), argE (GXP68_22200).

Arginine biosynthesis, ornithine => arginine (module M00844, complete in this genome):
1. Carbamoyl phosphate + L-Ornithine => L-Citrulline. Carbamoyl phosphate + L-Ornithine <=> Orthophosphate + L-Citrulline (R01398, EC 2.1.3.3). Catalysed by ornithine carbamoyltransferase: argF (GXP68_18265).
2. L-Citrulline + L-Aspartate => N-(L-Arginino)succinate. ATP + L-Citrulline + L-Aspartate <=> AMP + Diphosphate + N-(L-Arginino)succinate (R01954, EC 6.3.4.5). Catalysed by argininosuccinate synthase: GXP68_20570.
3. N-(L-Arginino)succinate => L-Arginine + Fumarate. N-(L-Arginino)succinate <=> Fumarate + L-Arginine (R01086, EC 4.3.2.1). Catalysed by argininosuccinate lyase: argH (GXP68_20565).

Ornithine-ammonia cycle (module M00978, partly present):
1. Ammonia => L-Glutamine. ATP + L-Glutamate + Ammonia <=> ADP + Orthophosphate + L-Glutamine (R00253, EC 6.3.1.2). Catalysed by glutamine synthetase: glnA (GXP68_20990).
2. L-Glutamine => Carbamoyl phosphate. 2 ATP + L-Glutamine + HCO3- + H2O <=> 2 ADP + Orthophosphate + L-Glutamate + Carbamoyl phosphate (R00575, EC 6.3.5.5). Catalysed by carbamoyl-phosphate synthase large subunit: carB (GXP68_17645); carbamoyl-phosphate synthase small subunit: carA (GXP68_17650).
3. Carbamoyl phosphate => L-Citrulline. Reaction R01398 (argF), as in step 1 of module M00844.
4. L-Citrulline => N-(L-Arginino)succinate. Reaction R01954 (GXP68_20570), as in step 2 of module M00844.
5. N-(L-Arginino)succinate => L-Arginine. Reaction R01086 (argH), as in step 3 of module M00844.
6. L-Arginine => CO2 + Ammonia. Reaction R13308. No gene is listed for this step.

Further reactions:
* N-Acetyl-L-citrulline => L-Citrulline. N-Acetyl-L-citrulline + H2O <=> Acetate + L-Citrulline (R09107, EC 3.5.1.16). Catalysed by acetylornithine deacetylase: GXP68_10060, argE.
* Ammonia <=> Carbamoyl phosphate. ATP + Ammonia + HCO3- <=> ADP + Carbamoyl phosphate + H2O (R00150, EC 2.7.2.2). Catalysed by carbamate kinase: GXP68_18245.
* L-Glutamate <=> Ammonia. L-Glutamate + NADP+ + H2O <=> 2-Oxoglutarate + Ammonia + NADPH + H+ (R00248, EC 1.4.1.4). Catalysed by glutamate dehydrogenase (NADP+): gdhA (GXP68_09145).
* L-Glutamine => Ammonia. L-Glutamine + H2O <=> L-Glutamate + Ammonia (R00256, EC 3.5.1.2, 6.3.5.5). Catalysed by glutaminase: glsB (GXP68_02720); carbamoyl-phosphate synthase large subunit: carB; carbamoyl-phosphate synthase small subunit: carA.
* Urea-1-carboxylate => CO2. Urea-1-carboxylate + H2O <=> 2 CO2 + 2 Ammonia (R00005, EC 3.5.1.54). Catalysed by allophanate hydrolase: atzF (GXP68_00355).
* 2-Oxoglutarate => L-Glutamate. L-Alanine + 2-Oxoglutarate <=> Pyruvate + L-Glutamate (R00258, EC 2.6.1.2). Catalysed by alanine-synthesizing transaminase: GXP68_06680.
* 2-Oxoglutarate => L-Glutamate. L-Aspartate + 2-Oxoglutarate <=> Oxaloacetate + L-Glutamate (R00355, EC 2.6.1.1). Catalysed by aspartate aminotransferase: GXP68_13605.

Compounds on the reference map, across all species:
CO2; Ammonia; L-Glutamate; 2-Oxoglutarate; L-Aspartate; L-Arginine; L-Glutamine; L-Ornithine; Urea; Fumarate; Carbamoyl phosphate; L-Citrulline; N-Acetylornithine; N-Acetyl-L-glutamate; Urea-1-carboxylate; N-Acetyl-L-glutamate 5-semialdehyde; N-(L-Arginino)succinate; N-Acetyl-L-glutamate 5-phosphate; N-Acetyl-L-citrulline; LysW-L-glutamate; LysW-L-glutamyl 5-phosphate; LysW-L-glutamate 5-semialdehyde; LysW-L-ornithine

Modules complete in this genome:
* Ornithine biosynthesis, glutamate => ornithine (M00028)
* Arginine biosynthesis, ornithine => arginine (M00844)

Related pathways:
* Citrate cycle (TCA cycle); Pyrimidine metabolism; Alanine, aspartate and glutamate metabolism; Arginine and proline metabolism; D-Amino acid metabolism; Nitrogen metabolism
